A KEGG organism pathway
Organism: Corynebacterium cystitidis (Prokaryotes > Bacteria > Actinomycetota > Corynebacterium)
Genes are placed on KEGG's reference pathway by orthology. The organism may not use every step.

Reaction sequence 1:
1) 5-Phospho-alpha-D-ribose 1-diphosphate <=> 1-(5-Phospho-D-ribosyl)-ATP. 1-(5-Phospho-D-ribosyl)-ATP + Diphosphate <=> ATP + 5-Phospho-alpha-D-ribose 1-diphosphate (R01071, EC 2.4.2.17). Catalysed by ATP phosphoribosyltransferase: hisG (SAMEA4530656_1089).
2) 1-(5-Phospho-D-ribosyl)-ATP => Phosphoribosyl-AMP. 1-(5-Phospho-D-ribosyl)-ATP + H2O <=> Phosphoribosyl-AMP + Diphosphate (R04035, EC 3.6.1.31). Catalysed by phosphoribosyl-ATP pyrophosphohydrolase: hisE (SAMEA4530656_1088).
3) Phosphoribosyl-AMP => 5-(5-Phospho-D-ribosylaminoformimino)-1-(5-phosphoribosyl)-imidazole-4-carboxamide. Phosphoribosyl-AMP + H2O <=> 5-(5-Phospho-D-ribosylaminoformimino)-1-(5-phosphoribosyl)-imidazole-4-carboxamide (R04037, EC 3.5.4.19). Catalysed by phosphoribosyl-AMP cyclohydrolase: hisI (SAMEA4530656_0784).
4) 5-(5-Phospho-D-ribosylaminoformimino)-1-(5-phosphoribosyl)-imidazole-4-carboxamide <=> N-(5'-Phospho-D-1'-ribulosylformimino)-5-amino-1-(5''-phospho-D-ribosyl)-4-imidazolecarboxamide (R04640, EC 5.3.1.16). Catalysed by phosphoribosyl isomerase A: priA_1 (SAMEA4530656_0781).
5) N-(5'-Phospho-D-1'-ribulosylformimino)-5-amino-1-(5''-phospho-D-ribosyl)-4-imidazolecarboxamide => D-erythro-1-(Imidazol-4-yl)glycerol 3-phosphate. N-(5'-Phospho-D-1'-ribulosylformimino)-5-amino-1-(5''-phospho-D-ribosyl)-4-imidazolecarboxamide + L-Glutamine <=> D-erythro-1-(Imidazol-4-yl)glycerol 3-phosphate + 1-(5'-Phosphoribosyl)-5-amino-4-imidazolecarboxamide + L-Glutamate (R04558, EC 4.3.2.10). Catalysed by imidazole glycerol-phosphate synthase subunit HisF: hisF (SAMEA4530656_0783); imidazole glycerol-phosphate synthase subunit HisH: hisH (SAMEA4530656_0780).
6) D-erythro-1-(Imidazol-4-yl)glycerol 3-phosphate => 3-(Imidazol-4-yl)-2-oxopropyl phosphate. D-erythro-1-(Imidazol-4-yl)glycerol 3-phosphate <=> 3-(Imidazol-4-yl)-2-oxopropyl phosphate + H2O (R03457, EC 4.2.1.19). Catalysed by imidazoleglycerol-phosphate dehydratase: hisB (SAMEA4530656_0776).
7) 3-(Imidazol-4-yl)-2-oxopropyl phosphate <=> L-Histidinol phosphate. L-Histidinol phosphate + 2-Oxoglutarate <=> 3-(Imidazol-4-yl)-2-oxopropyl phosphate + L-Glutamate (R03243, EC 2.6.1.9). Catalysed by histidinol-phosphate aminotransferase: hisC (SAMEA4530656_0775), pat (SAMEA4530656_2379).
8) L-Histidinol phosphate => L-Histidinol. L-Histidinol phosphate + H2O <=> L-Histidinol + Orthophosphate (R03013, EC 3.1.3.15). Catalysed by histidinol-phosphatase: HisN (SAMEA4530656_1716).
9) L-Histidinol => L-Histidinal. L-Histidinol + NAD+ <=> L-Histidinal + NADH + H+ (R03012, EC 1.1.1.23). Catalysed by histidinol dehydrogenase: hisD (SAMEA4530656_0774).
10) L-Histidinal => L-Histidine. L-Histidinal + H2O + NAD+ <=> L-Histidine + NADH + H+ (R01163, EC 1.1.1.23). Catalysed by histidinol dehydrogenase: hisD.

Further reactions:
* Imidazole-4-acetaldehyde => Imidazole-4-acetate. Imidazole-4-acetaldehyde + NAD+ + H2O <=> Imidazole-4-acetate + NADH + H+ (R04065, EC 1.2.1.3). Catalysed by aldehyde dehydrogenase (NAD+): xylC (SAMEA4530656_0399).
* Urocanate => Dihydrourocanate. Dihydrourocanate + Acceptor <=> Urocanate + Reduced acceptor (R10330, EC 1.3.99.33). Catalysed by urocanate reductase: SAMEA4530656_2667.

The pathway described above: Histidine metabolism - Corynebacterium cystitidis
KEGG pathway ccys00340
Class: Metabolism > Amino acid metabolism

Modules complete in this genome:
* Histidine biosynthesis, PRPP => histidine (M00026)
